One subsystem of 2588991.3 (emmamglass/ProbioticsAndWomensHealth), a genome-scale metabolic model of Streptococcus symci: 15 reactions and 10 genes.
The model file names no subsystems; reactions are grouped by the subsystem or pathway that their identifiers have in BiGG, VMH, KEGG or MetaCyc, so a group may be only a fragment of its pathway.
Identifiers like smb:smi_1481 are KEGG genes, often of other species, which seem to stand in for this genome's matching genes.

reaction | equation | compartment | EC | gene rule | PMID
Aminodeoxychorismate Synthase | L-Glutamine + Chorismate ⇌ L-Glutamate + ADC | cytosol | 2.6.1.85 | smb:smi_1481 | -
7,8-dihydrofolate synthetase | Dihydropteroate + ATP + L-Glutamate → Dihydrofolate + ADP + Phosphate + H+ | cytosol | 6.3.2.12, 6.3.2.17 | snc:HMPREF0837_10606 or sgw:D7D53_09850 | -
Aminodeoxychorismate Lyase | ADC → ABEE + Pyruvate + H+ | cytosol | 4.1.3.38 | smb:smi_1481 | -
(2-amino-4-hydroxy-7,8-dihydropteridin-6-yl)methyl-diphosphate:4-aminobenzoate 2-amino-4-hydroxydihydropteridine-6-methenyltransferase | ABEE + 2-Amino-4-hydroxy-6-hydroxymethyl-7-8-dihydropteridinediphosphate → PPi + Dihydropteroate | cytosol | 2.5.1.15 | snm:SP70585_0348 | -
2-Amino-4-hydroxy-6-hydroxymethyl-7,8-dihydropteridine:4- | ABEE + 6-hydroxymethyl dihydropterin ⇌ H2O + Dihydropteroate | cytosol | 2.5.1.15 | snm:SP70585_0348 | -
Gtp 8,9-Hydrolase | H2O + GTP → Formamidopyrimidine nucleoside triphosphate + H+ | cytosol | 3.5.4.16 | fva:FV113G1_34140 or sne:SPN23F02800 | -
Formamidopyrimidine Nucleoside Triphosphate Amidohydrolase | H2O + Formamidopyrimidine nucleoside triphosphate ⇌ Formate + 2,5-Diaminopyrimidine nucleoside triphosphate + H+ | cytosol | 3.5.4.16 | fva:FV113G1_34140 or sne:SPN23F02800 | -
2,5-Diaminopyrimidine Nucleoside Triphosphate Mutase | 2,5-Diaminopyrimidine nucleoside triphosphate ⇌ 2,5-Diamino-6-(5'-triphosphoryl-3',4'-trihydroxy-2'-oxopentyl)- amino-4-oxopyrimidine | cytosol | 3.5.4.16 | fva:FV113G1_34140 or sne:SPN23F02800 | -
2-Amino-4-Hydroxy-6-(Erythro-1,2,3-Trihydroxypropyl) Dihydropteridine Triphosphate Hydrolase | 2,5-Diamino-6-(5'-triphosphoryl-3',4'-trihydroxy-2'-oxopentyl)- amino-4-oxopyrimidine → 7,8-Dihydroneopterin 3'-triphosphate + H2O | cytosol | 3.5.4.16 | fva:FV113G1_34140 or sne:SPN23F02800 | -
2-Amino-4-Hydroxy-6-(Erythro-1,2,3-Trihydroxypropyl) Dihydropteridine Triphosphate Lyase | 7,8-Dihydroneopterin 3'-triphosphate ⇌ Triphosphate + 6-Pyruvoyltetrahydropterin | cytosol | 4.2.3.12 | std:SPPN_09465 | -
7,8-Dihydroneopterin 3'-Triphosphate Acetaldehyde-Lyase (6-Carboxy-5,6,7,8-Tetrahydropterin And Triphosphate-Forming) | H2O + 7,8-Dihydroneopterin 3'-triphosphate ⇌ 2-amino-4-oxo-3,4,5,6,7,8-hexahydropteridine-6-carboxylate + H+ + Acetaldehyde + Triphosphate | cytosol | 4.1.2.50 | std:SPPN_09465 | -
Dihydroneopterin triphosphate pyrophosphatase | H2O + 7,8-Dihydroneopterin 3'-triphosphate → Dihydroneopterin phosphate + PPi + H+ | cytosol | 3.6.1.-, 3.6.1.67 | soi:I872_01805 | -
7-carboxy-7-carbaguanine:ammonia ligase (ADP-forming) | 2-amino-4-oxo-4,7-dihydro-3H-pyrrolo[2,3-d]pyrimidine-5-carboxylate + ATP + NH3 → 7-Cyano-7-deazaguanine + H2O + ADP + Phosphate + H+ | cytosol | 6.3.4.20 | sgw:D7D53_06345 | -
Dihydroneopterin Aldolase | Dihydroneopterin ⇌ Glycolaldehyde + 6-hydroxymethyl dihydropterin | cytosol | 4.1.2.25 | smb:smi_0282 | -
2-amino-4-hydroxy-6-hydroxymethyldihydropteridine diphosphokinase | 6-hydroxymethyl dihydropterin + ATP ⇌ 2-Amino-4-hydroxy-6-hydroxymethyl-7-8-dihydropteridinediphosphate + AMP + 2 H+ | cytosol | 2.7.6.3 | smb:smi_0282 | -

Subsystem: Folate biosynthesis